One subsystem of EMBL GEMs Thauera aminoaromatica S2, a genome-scale metabolic model of Thauera aminoaromatica S2: 11 reactions and 14 genes.
The model file names no subsystems; reactions are grouped by the subsystem or pathway that their identifiers have in BiGG, VMH, KEGG or MetaCyc, so a group may be only a fragment of its pathway.

1. Alanine glyoxylate aminotransferase  irreversible, EC 2.6.1.44
   L-Alanine + Glyoxylate <=> Glycine + Pyruvate  (cytosol)
   Genes: WP_004309292.1

2. Glycine hydroxymethyltransferase, reversible, EC 2.1.2.1
   L-Serine + 5,6,7,8-Tetrahydrofolate <=> Glycine + H2O + 5,10-Methylenetetrahydrofolate  (cytosol)
   Genes: WP_004304852.1 or WP_004313521.1

3. Glycine C-acetyltransferase, EC 2.3.1.37
   Acetyl-CoA + Glycine <=> L-2-Amino-3-oxobutanoate + CoA  (cytosol)
   Genes: WP_004309491.1

4. D-serine dehydrogenase
   NADP+ + D-Serine <=> 2-Aminomalonate semialdehyde + H+ + NADPH  (cytosol)
   Genes: WP_004302354.1

5. L-serine dehydrogenase, EC 1.1.1.276
   NADP+ + L-Serine <=> 2-Aminomalonate semialdehyde + H+ + NADPH  (cytosol)
   Genes: WP_004302354.1

6. Phosphoglycerate dehydrogenase, EC 1.1.1.95
   3-Phospho-D-glycerate + NAD+ => 3-Phosphohydroxypyruvate + H+ + NADH  (cytosol)

7. Phosphoserine transaminase, EC 2.6.1.52
   3-Phosphohydroxypyruvate + L-Glutamate => 2-Oxoglutarate + O-Phospho-L-serine  (cytosol)
   Genes: WP_004299033.1

8. Phosphoserine phosphatase (L-serine), EC 3.1.3.3
   H2O + O-Phospho-L-serine => Phosphate + L-Serine  (cytosol)
   Genes: WP_004300571.1 or WP_004302146.1

9. L-serine deaminase, EC 4.3.1.19
   L-Serine => Ammonium + Pyruvate  (cytosol)
   Genes: WP_004304854.1 or WP_004306745.1 or WP_004309487.1 or WP_004317762.1

10. D-serine deaminase, EC 4.3.1.18
   D-Serine => Ammonium + Pyruvate  (cytosol)
   Genes: WP_004306148.1

11. L-threonine dehydrogenase, EC 1.1.1.103
   NAD+ + L-Threonine => L-2-Amino-3-oxobutanoate + H+ + NADH  (cytosol)
   Genes: WP_004309492.1

Genes: WP_004309292.1, WP_004302354.1, WP_004304852.1, WP_004313521.1, WP_004309491.1, WP_004299033.1, WP_004300571.1, WP_004302146.1, WP_004306148.1, WP_004304854.1, WP_004306745.1, WP_004309487.1, WP_004317762.1, WP_004309492.1

Subsystem: Glycine and Serine Metabolism